Glyoxylate and dicarboxylate metabolism in Sutterella faecalis
Subsystem of 2584944.3 (emmamglass/ProbioticsAndWomensHealth), a genome-scale metabolic model of Sutterella faecalis. It holds 7 reactions and 16 genes.
The model file names no subsystems; reactions are grouped by the subsystem or pathway that their identifiers have in BiGG, VMH, KEGG or MetaCyc, so a group may be only a fragment of its pathway.
Gene identifiers with a prefix, such as sutk:FG381_04495, appear to be sequence matches in KEGG and can belong to other species.

reaction | equation | compartment | EC | gene rule | PMID
Phosphoglycolate Phosphatase, Glyoxysomal | 2-Phosphoglycolate + H2O => Phosphate + Glycolate | cytosol | 3.1.3.18 | sutk:FG381_04495 or sutk:FG381_08730 or hhk:HH1059_18150 | -
(S)-2-Hydroxy-Acid Oxidase | O2 + Glycolate => Glyoxalate + H2O2 | cytosol | 1.1.3.15 | ttr:Tter_0568 or brn:D1F64_04250 or dpr:Despr_1963 | -
3-Oxalomalate Glyoxylate-Lyase (Oxaloacetate-Forming) | 3-Oxalomalate <=> Oxaloacetate + Glyoxalate | cytosol | 4.1.3.13 | - | -
(R,R)-Tartrate Hydro-Lyase (Oxaloacetate-Forming) | Tartrate => H2O + Oxaloacetate | cytosol | 4.2.1.32 | sutk:FG381_02565 or sutk:FG381_02560 | -
Nad+ Oxidoreductase | NAD + Formate => NADH + CO2 | cytosol | 1.17.1.9, 1.2.1.2 | sutk:FG381_04425 or sutk:FG381_04430 or cfi:Celf_2575 or shi:Shel_25280 or sutk:FG381_04420 or sutk:FG381_07690 | -
CAT | 2 H2O2 => 2 H2O + O2 | cytosol | 1.11.1.21, 1.11.1.6 | sutk:FG381_11195 | -
Aminomethyltransferase | NAD + Glycine + Tetrahydrofolate <=> NADH + CO2 + NH3 + 5-10-Methylenetetrahydrofolate | cytosol | 1.4.4.2, 1.8.1.4, 2.1.2.10 | nmv:NITMOv2_0944 | -